NAD(+) biosynthesis in Colwellia demingiae

Class: Cofactor biosynthesis. Proteins placed by automatic annotation (unreviewed entries).

Sub-pathway: iminoaspartate from L-aspartate (oxidase route)
Step 1 of 1: L-aspartate oxidase (EC 1.4.3.16). Genes: nadB (ESZ36_10205, A0A5C6QI52)
  L-aspartate + O2 = iminosuccinate + H2O2 [RHEA:25876]

Sub-pathway: quinolinate from iminoaspartate
Step 1 of 1: quinolinate synthase (EC 2.5.1.72). Genes: nadA (ESZ36_02495, A0A5C6QSL9)
  iminosuccinate + dihydroxyacetone phosphate = quinolinate + phosphate + 2 H2O + H(+) [RHEA:25888]

Sub-pathway: nicotinate D-ribonucleotide from quinolinate
Step 1 of 1: nicotinate-nucleotide diphosphorylase (carboxylating) (EC 2.4.2.19). Genes: nadC (ESZ36_04350, A0A5C6QQK5)
  nicotinate beta-D-ribonucleotide + CO2 + diphosphate = quinolinate + 5-phospho-alpha-D-ribose 1-diphosphate + 2 H(+) [RHEA:12733]

Sub-pathway: deamido-NAD(+) from nicotinate D-ribonucleotide
Step 1 of 1: nicotinate-nucleotide adenylyltransferase (EC 2.7.7.18). Genes: nadD (ESZ36_02600, A0A5C6QUG3)
  nicotinate beta-D-ribonucleotide + ATP + H(+) = deamido-NAD(+) + diphosphate [RHEA:22860]

Sub-pathway: NAD(+) from deamido-NAD(+) (ammonia route)
Step 1 of 1: NAD(+) synthase (EC 6.3.1.5). Genes: nadE (ESZ36_21395, A0A5C6Q4V6)
  deamido-NAD(+) + NH4(+) + ATP = AMP + diphosphate + NAD(+) + H(+) [RHEA:21188]
